Pentose and glucuronate interconversion in Megasphaera elsdenii DSM 20460

Class: Carbohydrate metabolism. Proteins placed by automatic annotation (unreviewed entries).

Member: glucuronate isomerase (EC 5.3.1.12). Genes: uxaC (MELS_0552, G0VMU6)
  aldehydo-D-galacturonate = keto-D-tagaturonate [RHEA:27702]
  D-glucuronate = D-fructuronate [RHEA:13049]
